Dimethylallyl diphosphate biosynthesis in Kitasatospora griseola

Class: Isoprenoid biosynthesis. Proteins placed by automatic annotation (unreviewed entries).

Sub-pathway: dimethylallyl diphosphate from (2E)-4-hydroxy-3-methylbutenyl diphosphate
Step 1 of 1: 4-hydroxy-3-methylbut-2-enyl diphosphate reductase (EC 1.17.7.4). Genes: ispH (TR51_33230, A0A0D0PY22)
  isopentenyl diphosphate + 2 oxidized [2Fe-2S]-[ferredoxin] + H2O = (2E)-4-hydroxy-3-methylbut-2-enyl diphosphate + 2 reduced [2Fe-2S]-[ferredoxin] + 2 H(+) [RHEA:24488]
  dimethylallyl diphosphate + 2 oxidized [2Fe-2S]-[ferredoxin] + H2O = (2E)-4-hydroxy-3-methylbut-2-enyl diphosphate + 2 reduced [2Fe-2S]-[ferredoxin] + 2 H(+) [RHEA:24825]

Sub-pathway: dimethylallyl diphosphate from isopentenyl diphosphate
Step 1 of 1: isopentenyl-diphosphate Delta-isomerase (EC 5.3.3.2). Genes: idi (TR51_19545, A0A0D0PGL8)
  isopentenyl diphosphate = dimethylallyl diphosphate [RHEA:23284]
